Organism: Rikenella microfusus. Proteins placed by automatic annotation (unreviewed entries).

Sub-pathway: L-valine from pyruvate
Step 1 of 4: acetolactate synthase (EC 2.2.1.6). Genes: ilvB (NCTC11190_01899, A0A379MTC2), ilvH (NCTC11190_01900, A0A379MUY1)
  2 pyruvate + H(+) = (2S)-2-acetolactate + CO2 [RHEA:25249]
Step 3 of 4: dihydroxy-acid dehydratase (EC 4.2.1.9). Genes: ilvD (NCTC11190_01898, A0A379MT11)
  (2R,3R)-2,3-dihydroxy-3-methylpentanoate = (S)-3-methyl-2-oxopentanoate + H2O [RHEA:27694]
  (2R)-2,3-dihydroxy-3-methylbutanoate = 3-methyl-2-oxobutanoate + H2O [RHEA:24809]
Step 4 of 4: branched-chain-amino-acid transaminase (EC 2.6.1.42). Genes: ilvE (NCTC11190_00215, A0A379MQ67)
  L-leucine + 2-oxoglutarate = 4-methyl-2-oxopentanoate + L-glutamate [RHEA:18321]
  L-valine + 2-oxoglutarate = 3-methyl-2-oxobutanoate + L-glutamate [RHEA:24813]
  L-isoleucine + 2-oxoglutarate = (S)-3-methyl-2-oxopentanoate + L-glutamate [RHEA:24801]

Not placed at a step:
Other members. Genes: ilvC (NCTC11190_01901, A0A379MSQ1)

Pathway: L-valine biosynthesis (amino-acid biosynthesis) in Rikenella microfusus.
